A KEGG organism pathway
Organism: Bacillus siamensis (Prokaryotes > Bacteria > Bacilli > Bacillus)
Derived from the reference map by orthology, which does not show that the pathway is active here.

Reaction sequence 1 (genes listed for only part of it)
1. Pyruvate => (R)-2-Methylmalate. Reaction R07399. No gene is listed for this step.
2. (R)-2-Methylmalate <=> 2-Methylmaleate. (R)-2-Methylmalate <=> 2-Methylmaleate + H2O (R03896, EC 4.2.1.35). Catalysed by 3-isopropylmalate/(R)-2-methylmalate dehydratase large subunit: leuC (CWD84_06815); 3-isopropylmalate/(R)-2-methylmalate dehydratase small subunit: leuD (CWD84_06820).
3. 2-Methylmaleate <=> D-erythro-3-Methylmalate. 2-Methylmaleate + H2O <=> D-erythro-3-Methylmalate (R03898, EC 4.2.1.35). Catalysed by 3-isopropylmalate/(R)-2-methylmalate dehydratase large subunit: leuC; 3-isopropylmalate/(R)-2-methylmalate dehydratase small subunit: leuD.
4. D-erythro-3-Methylmalate <=> 2-Oxobutanoate. 2-Oxobutanoate + CO2 + NADH + H+ <=> D-erythro-3-Methylmalate + NAD+ (R00994, EC 1.1.1.85). Catalysed by 3-isopropylmalate dehydrogenase: leuB (CWD84_06810).

Further reactions
- Pyruvate => (S)-2-Acetolactate. (S)-2-Acetolactate + CO2 <=> 2 Pyruvate (R00226, EC 2.2.1.6). Catalysed by acetolactate synthase I/II/III large subunit: CWD84_02470, ilvB (CWD84_06790); acetolactate synthase I/III small subunit: ilvN (CWD84_06795).
- (S)-2-Acetolactate => (R)-Acetoin. (S)-2-Acetolactate <=> (R)-Acetoin + CO2 (R02948, EC 4.1.1.5). Catalysed by acetolactate decarboxylase: budA (CWD84_02475).
- Itaconate <=> Itaconyl-CoA. ATP + Itaconate + CoA <=> ADP + Orthophosphate + Itaconyl-CoA (R02404, EC 6.2.1.5). Catalysed by succinyl-CoA synthetase alpha subunit: CWD84_13260; succinyl-CoA synthetase beta subunit: CWD84_13265.

Compounds on the reference map, across all species
Pyruvate; Acetyl-CoA; L-Glutamate; 2-Oxoglutarate; Acetate; Glyoxylate; Propanoyl-CoA; 2-Oxobutanoate; cis-Aconitate; Itaconate; Itaconyl-CoA; 4-Methylene-L-glutamate; (R)-Acetoin; (3S)-Citramalyl-CoA; 4-Methylene-L-glutamine; Mesaconate; 2-Methylmaleate; trans-Aconitate; (R)-2-Methylmalate; (S)-2-Methylmalate; 2-Hydroxyglutarate; Propanoyl phosphate; L-threo-3-Methylaspartate; (S)-2-Acetolactate; L-erythro-3-Methylmalyl-CoA; 2-Methylfumaryl-CoA; L-threo-3-Methylmalate; Methyloxaloacetate; D-threo-3-Methylmalate; D-erythro-3-Methylmalate; Parapyruvate; 4-Hydroxy-4-methylglutamate; 4-Methylene-2-oxoglutarate; 4-Methyl-L-glutamate; 2-Hydroxyparaconate

The pathway described above: C5-Branched dibasic acid metabolism - Bacillus siamensis
KEGG pathway bsia00660
Class: Metabolism > Carbohydrate metabolism

Related pathways
- Glycolysis / Gluconeogenesis; Citrate cycle (TCA cycle); Alanine, aspartate and glutamate metabolism; Valine, leucine and isoleucine biosynthesis; Pyruvate metabolism; Propanoate metabolism; Nicotinate and nicotinamide metabolism
